# RNA processing > messenger ribonucleoparticle (mRNP) export > mRNP remodeling > LOS4 helicase-regulatory factor (GLE1)

Organism: Medicago truncatula
Source: MapMan bin assignment (PLAZA 5.0)

Genes assigned to this bin (2):
- Medtr3g086460
- Medtr7g034350

Identifier: 16.10.3.2
Parent bin: RNA processing > messenger ribonucleoparticle (mRNP) export > mRNP remodeling
